# Lysine degradation - Culex quinquefasciatus (southern house mosquito)
KEGG pathway cqu00310
Organism: Culex quinquefasciatus (southern house mosquito) (Eukaryotes > Animals > Insects > Diptera)
The steps and any description are KEGG's general ones. This genome's genes are matched to them by orthology.
Class: Metabolism > Amino acid metabolism

[Lysine degradation, lysine => saccharopine => acetoacetyl-CoA (module M00032, partly present)]
Step 1: L-Lysine => N6-(L-1,3-Dicarboxypropyl)-L-lysine. N6-(L-1,3-Dicarboxypropyl)-L-lysine + NADP+ + H2O <=> L-Lysine + 2-Oxoglutarate + NADPH + H+ (R00716, EC 1.5.1.8). Catalysed by alpha-aminoadipic semialdehyde synthase: CpipJ_CPIJ000416.
Step 2: N6-(L-1,3-Dicarboxypropyl)-L-lysine <=> L-2-Aminoadipate 6-semialdehyde. N6-(L-1,3-Dicarboxypropyl)-L-lysine + NAD+ + H2O <=> L-Glutamate + L-2-Aminoadipate 6-semialdehyde + NADH + H+ (R02313, EC 1.5.1.9). Catalysed by alpha-aminoadipic semialdehyde synthase: CpipJ_CPIJ000416.
Step 3: L-2-Aminoadipate 6-semialdehyde => L-2-Aminoadipate. L-2-Aminoadipate 6-semialdehyde + NAD+ + H2O <=> L-2-Aminoadipate + NADH + H+ (R03102, EC 1.2.1.31). Catalysed by aldehyde dehydrogenase family 7 member A1: CpipJ_CPIJ009438. Alternatively: L-2-Aminoadipate 6-semialdehyde + NADP+ + H2O <=> L-2-Aminoadipate + NADPH + H+ (R03103, EC 1.2.1.31). Catalysed by aldehyde dehydrogenase family 7 member A1: CpipJ_CPIJ009438.
Step 4: L-2-Aminoadipate <=> 2-Oxoadipate. Reaction R01939. No gene is listed for this step.
Step 5: 2-Oxoadipate + Enzyme N6-(lipoyl)lysine => [Dihydrolipoyllysine-residue succinyltransferase] S-glutaryldihydrolipoyllysine. 2-Oxoadipate + Enzyme N6-(lipoyl)lysine <=> [Dihydrolipoyllysine-residue succinyltransferase] S-glutaryldihydrolipoyllysine + CO2 (R01940, EC 1.2.4.-). Catalysed by 2-oxoadipate dehydrogenase E1 component: CpipJ_CPIJ017085. Alternatively: 2-Oxoadipate + Thiamin diphosphate <=> 4-Carboxy-1-hydroxybutyryl-ThPP + CO2 (R13166, EC 1.2.4.-). Catalysed by 2-oxoadipate dehydrogenase E1 component: CpipJ_CPIJ017085. Then: 4-Carboxy-1-hydroxybutyryl-ThPP + Enzyme N6-(lipoyl)lysine <=> [Dihydrolipoyllysine-residue succinyltransferase] S-glutaryldihydrolipoyllysine + Thiamin diphosphate (R13167, EC 1.2.4.-). Catalysed by 2-oxoadipate dehydrogenase E1 component: CpipJ_CPIJ017085.
Step 6: [Dihydrolipoyllysine-residue succinyltransferase] S-glutaryldihydrolipoyllysine => Glutaryl-CoA. Glutaryl-CoA + Enzyme N6-(dihydrolipoyl)lysine <=> CoA + [Dihydrolipoyllysine-residue succinyltransferase] S-glutaryldihydrolipoyllysine (R02571, EC 2.3.1.61). Catalysed by 2-oxoglutarate dehydrogenase E2 component (dihydrolipoamide succinyltransferase): CpipJ_CPIJ004049.
Alternative to steps 5-6: 2-Oxoadipate => Glutaryl-CoA. 2-Oxoadipate + CoA + NAD+ <=> Glutaryl-CoA + CO2 + NADH + H+ (R01933, EC 1.2.1.-). Catalysed by dihydrolipoyl dehydrogenase: CpipJ_CPIJ013983, CpipJ_CPIJ019726; 2-oxoglutarate dehydrogenase E2 component (dihydrolipoamide succinyltransferase): CpipJ_CPIJ004049; 2-oxoadipate dehydrogenase E1 component: CpipJ_CPIJ017085.
Step 7: New starting compound: Enzyme N6-(dihydrolipoyl)lysine => Enzyme N6-(lipoyl)lysine. Enzyme N6-(dihydrolipoyl)lysine + NAD+ <=> Enzyme N6-(lipoyl)lysine + NADH + H+ (R07618, EC 1.8.1.4). Catalysed by dihydrolipoyl dehydrogenase: CpipJ_CPIJ013983, CpipJ_CPIJ019726.
Step 8: From the product of step 6: Glutaryl-CoA => Crotonoyl-CoA. Glutaryl-CoA + Electron-transferring flavoprotein <=> Crotonoyl-CoA + Reduced electron-transferring flavoprotein + CO2 (R02488, EC 1.3.8.6). Catalysed by glutaryl-CoA dehydrogenase: CpipJ_CPIJ000375.
Step 9: Crotonoyl-CoA => (S)-3-Hydroxybutanoyl-CoA. (S)-3-Hydroxybutanoyl-CoA <=> Crotonoyl-CoA + H2O (R03026, EC 4.2.1.17). Catalysed by enoyl-CoA hydratase: CpipJ_CPIJ006455, CpipJ_CPIJ014621; enoyl-CoA hydratase / long-chain 3-hydroxyacyl-CoA dehydrogenase: CpipJ_CPIJ020263.
Step 10: (S)-3-Hydroxybutanoyl-CoA <=> Acetoacetyl-CoA. (S)-3-Hydroxybutanoyl-CoA + NAD+ <=> Acetoacetyl-CoA + NADH + H+ (R01975, EC 1.1.1.35). Catalysed by 3-hydroxyacyl-CoA dehydrogenase: CpipJ_CPIJ006478, CpipJ_CPIJ006479, CpipJ_CPIJ016777, CpipJ_CPIJ016778.

[Further reactions]
Acetoacetyl-CoA => Acetyl-CoA. 2 Acetyl-CoA <=> CoA + Acetoacetyl-CoA (R00238, EC 2.3.1.9). Catalysed by acetyl-CoA C-acetyltransferase: CpipJ_CPIJ015227, CpipJ_CPIJ015618, CpipJ_CPIJ019232.
Protein lysine => Procollagen 5-hydroxy-L-lysine. Protein lysine + 2-Oxoglutarate + Oxygen <=> Procollagen 5-hydroxy-L-lysine + Succinate + CO2 (R03376, EC 1.14.11.4). Catalysed by procollagen-lysine,2-oxoglutarate 5-dioxygenase, invertebrate: CpipJ_CPIJ011582.
Procollagen 5-hydroxy-L-lysine => 5-(D-Galactosyloxy)-L-lysine-procollagen. UDP-alpha-D-galactose + Procollagen 5-hydroxy-L-lysine <=> UDP + 5-(D-Galactosyloxy)-L-lysine-procollagen (R03380, EC 2.4.1.50). Catalysed by collagen beta-1,O-galactosyltransferase: CpipJ_CPIJ005038.
L-Hydroxylysine => 5-Phosphooxy-L-lysine. GTP + L-Hydroxylysine <=> GDP + 5-Phosphooxy-L-lysine (R03378, EC 2.7.1.81). Catalysed by hydroxylysine kinase: CpipJ_CPIJ000646.
Protein lysine => Protein N6-methyl-L-lysine. Protein lysine + S-Adenosyl-L-methionine <=> Protein N6-methyl-L-lysine + S-Adenosyl-L-homocysteine (R03875, EC 2.1.1.354, 2.1.1.355, 2.1.1.356, 2.1.1.357, 2.1.1.359, 2.1.1.360, 2.1.1.361, 2.1.1.367, 2.1.1.60). Catalysed by [histone H3]-lysine9 N-methyltransferase (ecotropic virus integration site 1 protein): CpipJ_CPIJ012100; [histone H3]-lysine4 N-trimethyltransferase ASH1L: CpipJ_CPIJ001202, CpipJ_CPIJ001203; [histone H3]-lysine4 N-trimethyltransferase MLL1: CpipJ_CPIJ013972; [histone H3]-lysine4 N-trimethyltransferase MLL3: CpipJ_CPIJ011192, CpipJ_CPIJ011193; [histone H3]-lysine4 N-trimethyltransferase MLL5: CpipJ_CPIJ005719; [histone H3]-lysine9 N-trimethyltransferase SUV39H: CpipJ_CPIJ019323; [histone H3]-lysine4 N-trimethyltransferase SETD1: CpipJ_CPIJ013516; [histone H3]-lysine36 N-trimethyltransferase: CpipJ_CPIJ005876; [histone H3]-lysine36 N-dimethyltransferase NSD2: CpipJ_CPIJ011088; [histone H3]-lysine4/36 N-trimethyltransferase SMYD: CpipJ_CPIJ017221; [histone H3]-lysine79 N-trimethyltransferase: CpipJ_CPIJ001411; [histone H4]-lysine20 N-methyltransferase SETD8: CpipJ_CPIJ000732; [histone H3]-lysine27 N-trimethyltransferase EZH2: CpipJ_CPIJ006484; calmodulin-lysine N-methyltransferase: CpipJ_CPIJ000756.
Protein N6-methyl-L-lysine => Protein N6,N6-dimethyl-L-lysine. S-Adenosyl-L-methionine + Protein N6-methyl-L-lysine <=> S-Adenosyl-L-homocysteine + Protein N6,N6-dimethyl-L-lysine (R04866, EC 2.1.1.354, 2.1.1.355, 2.1.1.356, 2.1.1.357, 2.1.1.359, 2.1.1.360, 2.1.1.362, 2.1.1.60). Catalysed by [histone H3]-lysine4 N-trimethyltransferase ASH1L: CpipJ_CPIJ001202, CpipJ_CPIJ001203; [histone H3]-lysine4 N-trimethyltransferase MLL1: CpipJ_CPIJ013972; [histone H3]-lysine4 N-trimethyltransferase MLL3: CpipJ_CPIJ011192, CpipJ_CPIJ011193; [histone H3]-lysine4 N-trimethyltransferase MLL5: CpipJ_CPIJ005719; [histone H3]-lysine9 N-trimethyltransferase SUV39H: CpipJ_CPIJ019323; [histone H3]-lysine4 N-trimethyltransferase SETD1: CpipJ_CPIJ013516; [histone H3]-lysine36 N-trimethyltransferase: CpipJ_CPIJ005876; [histone H3]-lysine36 N-dimethyltransferase NSD2: CpipJ_CPIJ011088; [histone H3]-lysine4/36 N-trimethyltransferase SMYD: CpipJ_CPIJ017221; [histone H3]-lysine79 N-trimethyltransferase: CpipJ_CPIJ001411; [histone H4]-N-methyl-L-lysine20 N-methyltransferase: CpipJ_CPIJ018501; [histone H3]-lysine27 N-trimethyltransferase EZH2: CpipJ_CPIJ006484; calmodulin-lysine N-methyltransferase: CpipJ_CPIJ000756.
Protein N6,N6-dimethyl-L-lysine => Protein N6,N6,N6-trimethyl-L-lysine. S-Adenosyl-L-methionine + Protein N6,N6-dimethyl-L-lysine <=> S-Adenosyl-L-homocysteine + Protein N6,N6,N6-trimethyl-L-lysine (R04867, EC 2.1.1.354, 2.1.1.355, 2.1.1.356, 2.1.1.359, 2.1.1.360, 2.1.1.366, 2.1.1.60). Catalysed by [histone H3]-lysine4 N-trimethyltransferase ASH1L: CpipJ_CPIJ001202, CpipJ_CPIJ001203; [histone H3]-lysine4 N-trimethyltransferase MLL1: CpipJ_CPIJ013972; [histone H3]-lysine4 N-trimethyltransferase MLL3: CpipJ_CPIJ011192, CpipJ_CPIJ011193; [histone H3]-lysine4 N-trimethyltransferase MLL5: CpipJ_CPIJ005719; [histone H3]-lysine9 N-trimethyltransferase SUV39H: CpipJ_CPIJ019323; [histone H3]-N6,N6-dimethyl-lysine9 N-methyltransferase: CpipJ_CPIJ016652; [histone H3]-lysine4 N-trimethyltransferase SETD1: CpipJ_CPIJ013516; [histone H3]-lysine36 N-trimethyltransferase: CpipJ_CPIJ005876; [histone H3]-lysine36 N-dimethyltransferase NSD2: CpipJ_CPIJ011088; [histone H3]-lysine4/36 N-trimethyltransferase SMYD: CpipJ_CPIJ017221; [histone H3]-lysine79 N-trimethyltransferase: CpipJ_CPIJ001411; [histone H3]-lysine27 N-trimethyltransferase EZH2: CpipJ_CPIJ006484; calmodulin-lysine N-methyltransferase: CpipJ_CPIJ000756.
N6,N6,N6-Trimethyl-L-lysine => (3S)-3-Hydroxy-N6,N6,N6-trimethyl-L-lysine. N6,N6,N6-Trimethyl-L-lysine + 2-Oxoglutarate + Oxygen <=> (3S)-3-Hydroxy-N6,N6,N6-trimethyl-L-lysine + Succinate + CO2 (R03451, EC 1.14.11.8). Catalysed by trimethyllysine dioxygenase: CpipJ_CPIJ012189.
4-Trimethylammoniobutanal => 4-Trimethylammoniobutanoate. 4-Trimethylammoniobutanal + NAD+ + H2O <=> 4-Trimethylammoniobutanoate + NADH + H+ (R03283, EC 1.2.1.3). Catalysed by aldehyde dehydrogenase (NAD+): CpipJ_CPIJ003432, CpipJ_CPIJ007198, CpipJ_CPIJ014581; aldehyde dehydrogenase family 7 member A1: CpipJ_CPIJ009438.
4-Trimethylammoniobutanoate => Carnitine. 4-Trimethylammoniobutanoate + 2-Oxoglutarate + Oxygen <=> Carnitine + Succinate + CO2 (R02397, EC 1.14.11.1). Catalysed by gamma-butyrobetaine dioxygenase: CpipJ_CPIJ017090, CpipJ_CPIJ017091.

[Compounds on the reference map, across all species]
Acetyl-CoA; 2-Oxoglutarate; Glycine; Succinate; L-Lysine; Thiamin diphosphate; Butanoyl-CoA; Acetoacetate; 2-Oxoadipate; Acetoacetyl-CoA; L-Pipecolate; 5-Aminopentanoate; N6-(L-1,3-Dicarboxypropyl)-L-lysine; (S)-2,3,4,5-Tetrahydropyridine-2-carboxylate; Carnitine; Glutarate; Glutaryl-CoA; D-Lysine; Crotonoyl-CoA; L-2-Aminoadipate; 5-Aminopentanamide; (R)-2-Hydroxyglutarate; (3S)-3,6-Diaminohexanoate; (S)-3-Hydroxybutanoyl-CoA; 4-Trimethylammoniobutanal; 4-Trimethylammoniobutanoate; (3S,5S)-3,5-Diaminohexanoate; Procollagen 5-hydroxy-L-lysine; (3S)-3-Hydroxy-N6,N6,N6-trimethyl-L-lysine; Cadaverine; Protein lysine; N6-Acetyl-L-lysine; 5-Acetamidopentanoate; (S)-2-Hydroxyglutarate; 6-Amino-2-oxohexanoate; 5-Oxopentanoate; 5-Phosphooxy-L-lysine; (S)-5-Amino-3-oxohexanoic acid; N6,N6,N6-Trimethyl-L-lysine; D-Lysopine; L-2-Aminoadipate 6-semialdehyde; Delta1-Piperideine-2-carboxylate; 5-(D-Galactosyloxy)-L-lysine-procollagen; (2R,5S)-2,5-Diaminohexanoate; L-3-Aminobutyryl-CoA; Protein N6-methyl-L-lysine; Protein N6,N6-dimethyl-L-lysine; Protein N6,N6,N6-trimethyl-L-lysine; 6-Acetamido-2-oxohexanoate; 2-Amino-5-oxohexanoate; [Dihydrolipoyllysine-residue succinyltransferase] S-glutaryldihydrolipoyllysine; 5-Aminopentanal; Enzyme N6-(lipoyl)lysine; Enzyme N6-(dihydrolipoyl)lysine; L-Hydroxylysine; 4-Carboxy-1-hydroxybutyryl-ThPP

[Related pathways]
Citrate cycle (TCA cycle); Biotin metabolism
